MapMan bin: RNA processing > RNA modification > mRNA methylation > adenosine N6-methylation > adenosine N6-methyltransferase complex > regulatory component FIP37
Species: Amborella trichopoda
Database: MapMan bin assignment (PLAZA 5.0)
Identifier: 16.5.8.1.1.3
Parent bin: RNA processing > RNA modification > mRNA methylation > adenosine N6-methylation > adenosine N6-methyltransferase complex

Genes assigned to this bin (1):
- ATR1152G109
